L-cysteine biosynthesis in Enhydrobacter aerosaccus

Class: Amino-acid biosynthesis. Proteins placed by automatic annotation (unreviewed entries).

Sub-pathway: L-cysteine from L-serine
Step 1 of 2: serine O-acetyltransferase (EC 2.3.1.30). Genes: SAMN02745126_01948 (A0A1T4MT20)
  L-serine + acetyl-CoA = O-acetyl-L-serine + CoA [RHEA:24560]
